Organism: Mitosporidium daphniae. Proteins placed by automatic annotation (unreviewed entries).

Sub-pathway: dUMP from dCTP (dUTP route)
Step 2 of 2: dUTP diphosphatase (EC 3.6.1.23). Genes: DI09_30p220 (A0A098VV56)
  dUTP + H2O = dUMP + diphosphate + H(+) [RHEA:10248]

Pathway: dUMP biosynthesis (pyrimidine metabolism) in Mitosporidium daphniae.
